A KEGG organism pathway
Organism: Panthera pardus (leopard) (Eukaryotes > Animals > Mammals > Carnivora)
Genes are placed on KEGG's reference pathway by orthology. The organism may not use every step.

Interactions and regulation (reference wiring, genes placed by orthology)
  Key: -> activation, -| inhibition, => induced expression, =| repressed expression, --- binding, -+- dissociation, ..> indirect effect, -/- lost interaction, ... state change.
  F11R group (F11R, JAM2, JAM3, IGSF5) --- TJP1
  ADAM17 -> HBEGF
  HBEGF -> EGFR
  CXCL8 -> CXCR1/CXCR2
  CXCR1/CXCR2 ..> ADAM10
  ADAM10 -> HBEGF
  CSK -| SRC/LYN
  PAK1 -> MAP3K14
  PAK1 ..> MAP2K4 (phosphorylation)
  MAP3K14 -> the complex of CHUK + IKBKG/109261721 [IKBKG] + IKBKB (phosphorylation)
  MAP2K4 -> MAPK8/MAPK10/MAPK9 (phosphorylation)
  MAPK8/MAPK10/MAPK9 -> JUN
  JUN => CXCL8; 109277737 [CXCL1_2_3]
  CHUK phosphorylates NFKBIA
  NFKBIA -+- NFKB1/RELA
  NFKB1/RELA => CCL5; 109277737 [CXCL1_2_3]; CXCL8
  IKBKB phosphorylates NFKBIA
  MAPK11 group (MAPK11, MAPK12, MAPK14, MAPK13) => CXCL8; 109277737 [CXCL1_2_3]
  PTPRZ1 ..> GIT1 (phosphorylation)
  NOD1 ..> NFKB1/RELA
  ATP6V1H group (ATP6V1H, ATP6V1A, ATP6V0D2, ATP6V0D1, ATP6V1B1, ATP6V1B2, ATP6V1C2, ATP6V1C1, ATP6V1D, ATP6V1E1, ATP6V1E2, ATP6V1F, ATP6V1G3, ATP6V1G2, ATP6V1G1, ATP6V0E1, ATP6V0E2, TCIRG1, ATP6V0A1, ATP6V0A4, ATP6V0A2, ATP6V0C, ATP6V0B, ATP6AP1) is linked to H+ (relation type not given)

Genes
  PLCG1 (109272437): 1-phosphatidylinositol 4,5-bisphosphate phosphodiesterase gamma-1 isoform X1 [K01116; EC 3.1.4.11]
  ATP6V1H (109258436): V-type proton ATPase subunit H isoform X1 [K02144]
  ATP6V1A (109266406): V-type proton ATPase catalytic subunit A [K02145; EC 7.1.2.2]
  ATP6V0D2 (109269441): V-type proton ATPase subunit d 2 [K02146]
  ATP6V0D1 (109270766): V-type proton ATPase subunit d 1 [K02146]
  ATP6V1B1 (109262535): V-type proton ATPase subunit B, kidney isoform [K02147]
  ATP6V1B2 (109277376): V-type proton ATPase subunit B, brain isoform [K02147]
  ATP6V1C2 (109268600): V-type proton ATPase subunit C 2 isoform X1 [K02148]
  ATP6V1C1 (109277970): V-type proton ATPase subunit C 1 isoform X1 [K02148]
  ATP6V1D (109268295): V-type proton ATPase subunit D [K02149]
  ATP6V1E1 (109276273): V-type proton ATPase subunit E 1 [K02150]
  ATP6V1E2 (109279220): V-type proton ATPase subunit E 2 [K02150]
  ATP6V1F (109268962): V-type proton ATPase subunit F [K02151]
  ATP6V1G3 (109255797): V-type proton ATPase subunit G 3 [K02152]
  ATP6V1G2 (109260534): V-type proton ATPase subunit G 2 isoform X1 [K02152]
  ATP6V1G1 (109269921): V-type proton ATPase subunit G 1 [K02152]
  ATP6V0E1 (109267514): V-type proton ATPase subunit e 1 [K02153]
  ATP6V0E2 (109269244): V-type proton ATPase subunit e 2 [K02153]
  TCIRG1 (109246996): LOW QUALITY PROTEIN: V-type proton ATPase 116 kDa subunit a [K02154]
  ATP6V0A1 (109258538): V-type proton ATPase 116 kDa subunit a isoform X1 [K02154]
  ATP6V0A4 (109269076): V-type proton ATPase 116 kDa subunit a [K02154]
  ATP6V0A2 (109277749): V-type proton ATPase 116 kDa subunit a isoform X1 [K02154]
  ATP6V0C (109278173): V-type proton ATPase 16 kDa proteolipid subunit isoform X1 [K02155]
  CASP3 (109251018): caspase-3 isoform X1 [K02187; EC 3.4.22.56]
  NFKB1 (109247385): nuclear factor NF-kappa-B p105 subunit isoform X1 [K02580]
  ATP6V0B (109254798): V-type proton ATPase 21 kDa proteolipid subunit isoform X1 [K03661]
  ATP6AP1 (109261151): V-type proton ATPase subunit S1 isoform X1 [K03662]
  CXCR1 (109265077): C-X-C chemokine receptor type 1 [K04175]
  EGFR (109267979): epidermal growth factor receptor isoform X1 [K04361; EC 2.7.10.1]
  RAC1 (109251192): ras-related C3 botulinum toxin substrate 1 isoform X1 [K04392]
  CDC42 (109274276): cell division control protein 42 homolog [K04393]
  PAK1 (109267249): serine/threonine-protein kinase PAK 1 [K04409; EC 2.7.11.1]
  MAP2K4 (109246076): dual specificity mitogen-activated protein kinase kinase 4 [K04430; EC 2.7.12.2]
  MAPK8 (109264550): mitogen-activated protein kinase 8 isoform X1 [K04440; EC 2.7.11.24]
  MAPK10 (109276314): mitogen-activated protein kinase 10 isoform X1 [K04440; EC 2.7.11.24]
  MAPK9 (109278973): mitogen-activated protein kinase 9 isoform X1 [K04440; EC 2.7.11.24]
  MAPK11 (109265257): LOW QUALITY PROTEIN: mitogen-activated protein kinase 11 [K04441; EC 2.7.11.24]
  MAPK12 (109265767): mitogen-activated protein kinase 12 isoform X1 [K04441; EC 2.7.11.24]
  MAPK14 (109271512): mitogen-activated protein kinase 14 isoform X1 [K04441; EC 2.7.11.24]
  MAPK13 (109271515): mitogen-activated protein kinase 13 isoform X1 [K04441; EC 2.7.11.24]
  JUN (109266785): transcription factor AP-1 [K04448]
  MAP3K14 (109258173): mitogen-activated protein kinase kinase kinase 14 isoform X1 [K04466; EC 2.7.11.25]
  CHUK (109272766): inhibitor of nuclear factor kappa-B kinase subunit alpha isoform X1 [K04467; EC 2.7.11.10]
  NFKBIA (109253320): NF-kappa-B inhibitor alpha [K04734]
  RELA (109246747): transcription factor p65 isoform X1 [K04735]
  CXCR2 (109265081): C-X-C chemokine receptor type 2 [K05050]
  MET (109248389): hepatocyte growth factor receptor isoform X1 [K05099; EC 2.7.10.1]
  109277737: C-X-C motif chemokine 1/2/3 [K05505]
  TJP1 (109273325): tight junction protein 1 [K05701]
  SRC (109272472): proto-oncogene tyrosine-protein kinase Src isoform X1 [K05704; EC 2.7.10.2]
  CSK (109262686): tyrosine-protein kinase CSK [K05728; EC 2.7.10.4]
  GIT1 (109255204): ARF GTPase-activating protein GIT1 isoform X1 [K05737]
  LYN (109250302): tyrosine-protein kinase Lyn isoform X1 [K05854; EC 2.7.10.2]
  PLCG2 (109245637): 1-phosphatidylinositol 4,5-bisphosphate phosphodiesterase gamma-2 [K05859; EC 3.1.4.11]
  ADAM17 (109268814): disintegrin and metalloproteinase domain-containing protein 17 isoform X1 [K06059; EC 3.4.24.86]
  F11R (109257277): junctional adhesion molecule 1 [K06089]
  ADAM10 (109262917): disintegrin and metalloproteinase domain-containing protein 10 [K06704; EC 3.4.24.81]
  JAM2 (109277855): junctional adhesion molecule 2 [K06735]
  JAM3 (109250402): junctional adhesion molecule 3 [K06785]
  IGSF5 (109249801): junctional adhesion molecule 4 [K06786]
  IKBKB (109262264): inhibitor of nuclear factor kappa-B kinase subunit beta isoform X1 [K07209; EC 2.7.11.10]
  IKBKG (109261148): NF-kappa-B essential modulator [K07210]
  109261721: NF-kappa-B essential modulator-like [K07210]
  109273906: tyrosine-protein phosphatase non-receptor type 11 [K07293; EC 3.1.3.48]
  PTPN11 (109277629): tyrosine-protein phosphatase non-receptor type 11 [K07293; EC 3.1.3.48]
  PTPRZ1 (109268905): receptor-type tyrosine-protein phosphatase zeta [K08114; EC 3.1.3.48]
  HBEGF (109252164): proheparin-binding EGF-like growth factor [K08523]
  NOD1 (109263918): nucleotide-binding oligomerization domain-containing protein 1 isoform X1 [K08727]
  CXCL8 (109277765): interleukin-8 [K10030]
  CCL5 (109251958): C-C motif chemokine 5 [K12499]

The pathway described above: Epithelial cell signaling in Helicobacter pylori infection - Panthera pardus (leopard)
KEGG pathway ppad05120
Class: Human Diseases > Infectious disease: bacterial
